Protoheme biosynthesis in Glycomyces artemisiae

Class: Porphyrin-containing compound metabolism. Proteins placed by automatic annotation (unreviewed entries).

Member: coproporphyrinogen III oxidase (coproporphyrin-forming) (EC 1.3.3.15). Genes: B0I28_10661 (A0A2T0UI77)
  coproporphyrinogen III + 3 O2 = coproporphyrin III + 3 H2O2 [RHEA:43436]
Member: coproporphyrin ferrochelatase (EC 4.99.1.9). Genes: cpfC (B0I28_105328, A0A2T0UL47)
  Fe-coproporphyrin III + 2 H(+) = coproporphyrin III + Fe(2+) [RHEA:49572]
